Pathway: Styrene degradation - Brachybacterium vulturis
KEGG pathway brz00643
Organism: Brachybacterium vulturis (Prokaryotes > Bacteria > Actinomycetota > Brachybacterium)
Genes are placed on KEGG's reference pathway by orthology. The organism may not use every step.
Only part of this genome's gene assignments is listed here.
Class: Metabolism > Xenobiotics biodegradation and metabolism

Reactions:
  Acrylamide => Acrylic acid. Acrylic acid + Ammonia <=> Acrylamide + H2O (R05551, EC 3.5.1.4). Catalysed by amidase: CFK38_13270.
  2-Phenylacetamide => Phenylacetic acid. 2-Phenylacetamide + H2O <=> Phenylacetic acid + Ammonia (R02540, EC 3.5.1.4). Catalysed by amidase: CFK38_13270.
